MapMan bin: DNA damage response > homologous recombination repair (HR) > BRCC DNA-damage response complex
Species: Carpinus fangiana
Database: MapMan bin assignment (PLAZA 5.0)
Identifier: 14.3.2
Parent bin: DNA damage response > homologous recombination repair (HR)
Child terms with annotated genes: DNA damage response > homologous recombination repair (HR) > BRCC DNA-damage response complex > component BRCC36 (1); DNA damage response > homologous recombination repair (HR) > BRCC DNA-damage response complex > component BRCC45 (1); DNA damage response > homologous recombination repair (HR) > BRCC DNA-damage response complex > component RAD51 (2); DNA damage response > homologous recombination repair (HR) > BRCC DNA-damage response complex > component NBA1 (1)

DNA damage response > homologous recombination repair (HR) > BRCC DNA-damage response complex > component BRCC36 (1):
Cfa002011

DNA damage response > homologous recombination repair (HR) > BRCC DNA-damage response complex > component BRCC45 (1):
- Cfa013957

DNA damage response > homologous recombination repair (HR) > BRCC DNA-damage response complex > component RAD51 (2):
Cfa002932, Cfa026395

DNA damage response > homologous recombination repair (HR) > BRCC DNA-damage response complex > component NBA1 (1):
Cfa017935
